IMP biosynthesis via de novo pathway in Loigolactobacillus rennini DSM 20253

Class: Purine metabolism. Proteins placed by automatic annotation (unreviewed entries).

Sub-pathway: 5-amino-1-(5-phospho-D-ribosyl)imidazole-4-carboxamide from 5-amino-1-(5-phospho-D-ribosyl)imidazole-4-carboxylate
Step 2 of 2: adenylosuccinate lyase (EC 4.3.2.2). Genes: FC24_GL000368 (A0A0R2D8B4)
  N(6)-(1,2-dicarboxyethyl)-AMP = fumarate + AMP [RHEA:16853]
  (2S)-2-[5-amino-1-(5-phospho-beta-D-ribosyl)imidazole-4-carboxamido]succinate = 5-amino-1-(5-phospho-beta-D-ribosyl)imidazole-4-carboxamide + fumarate [RHEA:23920]
